# Cytoskeleton organisation > microfilament network > actin polymerisation > Arp2/3 actin polymerization initiation complex > component ArpC1

Organism: Marchantia polymorpha
Source: MapMan bin assignment (PLAZA 5.0)

Genes assigned to this bin (2):
- Mapoly0090s0056
- Mapoly0116s0052

Identifier: 20.2.2.1.3
Parent bin: Cytoskeleton organisation > microfilament network > actin polymerisation > Arp2/3 actin polymerization initiation complex
